EMBL GEMs Chryseobacterium caeni DSM 17710: Histidine metabolism
Organism: Chryseobacterium caeni DSM 17710
15 reactions and 14 genes.
The model file names no subsystems; reactions are grouped by the subsystem or pathway that their identifiers have in BiGG, VMH, KEGG or MetaCyc, so a group may be only a fragment of its pathway.

1. Phosphoribosylpyrophosphate synthetase, EC 2.7.6.1
   ATP + Alpha-D-Ribose 5-phosphate <-> AMP + H+ + 5-Phospho-alpha-D-ribose 1-diphosphate  (cytosol)
   Genes: WP_027383042.1

2. ATP phosphoribosyltransferase, EC 2.4.2.17
   ATP + 5-Phospho-alpha-D-ribose 1-diphosphate -> Diphosphate + 1-(5-Phosphoribosyl)-ATP  (cytosol)
   Genes: WP_027384800.1

3. Phosphoribosyl-ATP pyrophosphatase, EC 3.6.1.31
   H2O + 1-(5-Phosphoribosyl)-ATP -> H+ + Diphosphate + 1-(5-Phosphoribosyl)-AMP  (cytosol)
   Genes: WP_027384801.1 or WP_027384807.1

4. Phosphoribosyl-AMP cyclohydrolase, EC 3.5.4.19
   H2O + 1-(5-Phosphoribosyl)-AMP -> 1-(5-Phosphoribosyl)-5-[(5-phosphoribosylamino)methylideneamino]imidazole-4-carboxamide  (cytosol)
   Genes: WP_027384801.1 or WP_027384807.1

5. 1-(5-phosphoribosyl)-5-[(5-phosphoribosylamino)methylideneamino)imidazole-4-carboxamide isomerase, EC 5.3.1.16
   1-(5-Phosphoribosyl)-5-[(5-phosphoribosylamino)methylideneamino]imidazole-4-carboxamide <-> 5-[(5-phospho-1-deoxyribulos-1-ylamino)methylideneamino]-1-(5-phosphoribosyl)imidazole-4-carboxamide  (cytosol)
   Genes: WP_027384805.1

6. Imidazole-glycerol-3-phosphate synthase, EC 4.1.3.-
   L-Glutamine + 5-[(5-phospho-1-deoxyribulos-1-ylamino)methylideneamino]-1-(5-phosphoribosyl)imidazole-4-carboxamide -> 5-Amino-1-(5-Phospho-D-ribosyl)imidazole-4-carboxamide + D-erythro-1-(Imidazol-4-yl)glycerol 3-phosphate + L-Glutamate + H+  (cytosol)
   Genes: WP_027384806.1

7. Imidazoleglycerol-phosphate dehydratase, EC 4.2.1.19
   D-erythro-1-(Imidazol-4-yl)glycerol 3-phosphate -> H2O + 3-(Imidazol-4-yl)-2-oxopropyl phosphate  (cytosol)
   Genes: WP_027384803.1

8. Histidinol-phosphate transaminase, EC 2.6.1.9
   L-Glutamate + 3-(Imidazol-4-yl)-2-oxopropyl phosphate -> 2-Oxoglutarate + L-Histidinol phosphate  (cytosol)
   Genes: WP_027382094.1 or WP_027384802.1

9. Histidinol-phosphatase, EC 3.1.3.15
   H2O + L-Histidinol phosphate -> L-Histidinol + Phosphate  (cytosol)
   Genes: WP_027384803.1

10. Histidinol dehydrogenase, EC 1.1.1.23
   H2O + L-Histidinol + 2 NAD+ -> 3 H+ + L-Histidine + 2 NADH  (cytosol)
   Genes: WP_027384801.1

11. Histidase r, EC 4.3.1.3
   L-Histidine -> Ammonium + Urocanate  (cytosol)
   Genes: WP_027383218.1

12. Urocanase, EC 4.2.1.49
   H2O + Urocanate -> 4-Imidazolone-5-propanoate  (cytosol)
   Genes: WP_027382629.1

13. Imidazolonepropionase, EC 3.5.2.7
   H2O + 4-Imidazolone-5-propanoate -> H+ + N-Formimidoyl-L-glutamate  (cytosol)
   Genes: WP_027383498.1

14. FORGLUIH, EC 3.5.3.13
   2 H+ + H2O + N-Formimidoyl-L-glutamate -> Ammonia + N-Formyl-L-glutamate  (cytosol)
   Genes: WP_027383378.1

15. N-Formyl-L-glutamate amidohydrolase, EC 3.5.1.68
   H2O + N-Formyl-L-glutamate -> Formate + L-Glutamate + 2 H+  (cytosol)
   Genes: WP_027383377.1